Organism: Schleiferia thermophila. Proteins placed by automatic annotation (unreviewed entries).

Sub-pathway: IMP from 5-formamido-1-(5-phospho-D-ribosyl)imidazole-4-carboxamide
Step 1 of 1: IMP cyclohydrolase (EC 3.5.4.10); phosphoribosylaminoimidazolecarboxamide formyltransferase (EC 2.1.2.3). Genes: purH (DES35_101341, A0A369A7D8)
  IMP + H2O = 5-formamido-1-(5-phospho-D-ribosyl)imidazole-4-carboxamide [RHEA:18445]
  (6R)-10-formyltetrahydrofolate + 5-amino-1-(5-phospho-beta-D-ribosyl)imidazole-4-carboxamide = 5-formamido-1-(5-phospho-D-ribosyl)imidazole-4-carboxamide + (6S)-5,6,7,8-tetrahydrofolate [RHEA:22192]

Sub-pathway: N(1)-(5-phospho-D-ribosyl)glycinamide from 5-phospho-alpha-D-ribose 1-diphosphate
Step 2 of 2: phosphoribosylamine--glycine ligase (EC 6.3.4.13). Genes: purD (DES35_102125, A0A369A8B9)
  5-phospho-beta-D-ribosylamine + glycine + ATP = N(1)-(5-phospho-beta-D-ribosyl)glycinamide + ADP + phosphate + H(+) [RHEA:17453]

Sub-pathway: N(2)-formyl-N(1)-(5-phospho-D-ribosyl)glycinamide from N(1)-(5-phospho-D-ribosyl)glycinamide (10-formyl THF route)
Step 1 of 1: phosphoribosylglycinamide formyltransferase 1 (EC 2.1.2.2). Genes: purN (DES35_101935, A0A369AC31)
  N(1)-(5-phospho-beta-D-ribosyl)glycinamide + (6R)-10-formyltetrahydrofolate = N(2)-formyl-N(1)-(5-phospho-beta-D-ribosyl)glycinamide + (6S)-5,6,7,8-tetrahydrofolate + H(+) [RHEA:15053]

Sub-pathway: 5-amino-1-(5-phospho-D-ribosyl)imidazole from N(2)-formyl-N(1)-(5-phospho-D-ribosyl)glycinamide
Step 1 of 2: phosphoribosylformylglycinamidine synthase (EC 6.3.5.3). Genes: purS (DES35_103172, A0A369A4F6), purL (DES35_101643, A0A369AAD5)
  N(2)-formyl-N(1)-(5-phospho-beta-D-ribosyl)glycinamide + L-glutamine + ATP + H2O = 2-formamido-N(1)-(5-O-phospho-beta-D-ribosyl)acetamidine + L-glutamate + ADP + phosphate + H(+) [RHEA:17129]
Step 1 of 2: phosphoribosylformylglycinamidine synthase (EC 6.3.5.3); glutaminase (EC 3.5.1.2). Genes: purQ (DES35_10130, A0A369A5Z3)
  N(2)-formyl-N(1)-(5-phospho-beta-D-ribosyl)glycinamide + L-glutamine + ATP + H2O = 2-formamido-N(1)-(5-O-phospho-beta-D-ribosyl)acetamidine + L-glutamate + ADP + phosphate + H(+) [RHEA:17129]
  L-glutamine + H2O = L-glutamate + NH4(+) [RHEA:15889]
Step 2 of 2: phosphoribosylformylglycinamidine cyclo-ligase (EC 6.3.3.1). Genes: DES35_101723 (A0A369AAL1)
  2-formamido-N(1)-(5-O-phospho-beta-D-ribosyl)acetamidine + ATP = 5-amino-1-(5-phospho-beta-D-ribosyl)imidazole + ADP + phosphate + H(+) [RHEA:23032]

Sub-pathway: 5-amino-1-(5-phospho-D-ribosyl)imidazole-4-carboxylate from 5-amino-1-(5-phospho-D-ribosyl)imidazole (N5-CAIR route)
Step 1 of 2: 5-(carboxyamino)imidazole ribonucleotide synthase (EC 6.3.4.18). Genes: purK (DES35_101600, A0A369A845)
  5-amino-1-(5-phospho-beta-D-ribosyl)imidazole + hydrogencarbonate + ATP = 5-carboxyamino-1-(5-phospho-D-ribosyl)imidazole + ADP + phosphate + 2 H(+) [RHEA:19317]
Step 2 of 2: 5-(carboxyamino)imidazole ribonucleotide mutase (EC 5.4.99.18). Genes: purE (DES35_101527, A0A369A7A9)
  5-carboxyamino-1-(5-phospho-D-ribosyl)imidazole + H(+) = 5-amino-1-(5-phospho-D-ribosyl)imidazole-4-carboxylate [RHEA:13193]

Sub-pathway: 5-amino-1-(5-phospho-D-ribosyl)imidazole-4-carboxamide from 5-amino-1-(5-phospho-D-ribosyl)imidazole-4-carboxylate
Step 1 of 2: phosphoribosylaminoimidazolesuccinocarboxamide synthase (EC 6.3.2.6). Genes: purC (DES35_10286, A0A369A5L4)
  5-amino-1-(5-phospho-D-ribosyl)imidazole-4-carboxylate + L-aspartate + ATP = (2S)-2-[5-amino-1-(5-phospho-beta-D-ribosyl)imidazole-4-carboxamido]succinate + ADP + phosphate + 2 H(+) [RHEA:22628]
Step 2 of 2: adenylosuccinate lyase (EC 4.3.2.2). Genes: DES35_101663 (A0A369AAF1)
  (2S)-2-[5-amino-1-(5-phospho-beta-D-ribosyl)imidazole-4-carboxamido]succinate = 5-amino-1-(5-phospho-beta-D-ribosyl)imidazole-4-carboxamide + fumarate [RHEA:23920]
  N(6)-(1,2-dicarboxyethyl)-AMP = fumarate + AMP [RHEA:16853]

Pathway: IMP biosynthesis via de novo pathway (purine metabolism) in Schleiferia thermophila.
